29736.t000072 targets
Ricinus communis, PlantRegMap

Method: promoter motif matches that lie in conserved elements or pass the FunTFBS conservation filter

Targets with a functional binding site (FunTFBS) (23):
29889.t000066, 29844.t000039, 29974.t000003, 28779.t000004, 29726.t000001, 30174.t000294, 30170.t000601, 29792.t000014, 30169.t000179, 30204.t000065, 30174.t000013, 29765.t000021, 29606.t000003, 29816.t000026, 29912.t000168, 29929.t000119, 29263.t000004, 29844.t000208, 29010.t000010, 29703.t000052, 29669.t000053, 29838.t000092, 30147.t000604

Targets with a motif in a conserved element (116):
27383.t000003, 27401.t000010, 27506.t000001, 27715.t000005, 27789.t000001, 27956.t000009, 27985.t000053, 28035.t000001, 28151.t000002, 28152.t000023, 28166.t000024, 28202.t000006, 28219.t000002, 28460.t000002, 28470.t000017, 28619.t000001, 28725.t000006, 29048.t000002, 29168.t000021, 29172.t000012, 29216.t000002, 29453.t000002, 29610.t000021, 29613.t000022, 29629.t000053,
29634.t000045, 29634.t000077, 29646.t000019, 29646.t000056, 29647.t000090, 29648.t000015, 29648.t000099, 29676.t000086, 29680.t000088, 29681.t000044, 29691.t000001, 29693.t000030, 29705.t000025, 29728.t000028, 29734.t000009, 29739.t000040, 29742.t000030, 29751.t000063, 29751.t000097, 29762.t000030, 29771.t000001, 29772.t000001, 29794.t000072, 29797.t000006, 29805.t000001,
29805.t000013, 29805.t000073, 29813.t000080, 29813.t000081, 29820.t000016, 29827.t000140, 29830.t000070, 29836.t000005, 29841.t000040, 29842.t000054, 29842.t000093, 29844.t000005, 29883.t000048, 29883.t000050, 29883.t000097, 29889.t000013, 29889.t000117, 29889.t000128, 29908.t000042, 29908.t000186, 29908.t000213, 29908.t000264, 29912.t000242, 29927.t000007, 29929.t000102,
29929.t000135, 29929.t000165, 29939.t000008, 29969.t000011, 29973.t000004, 29983.t000161, 29993.t000031, 30026.t000016, 30045.t000017, 30055.t000041, 30055.t000042, 30064.t000024, 30068.t000044, 30078.t000119, 30128.t000224, 30131.t000196, 30131.t000319, 30138.t000223, 30143.t000059, 30146.t000147, 30147.t000187, 30147.t000216, 30147.t000244, 30147.t000385, 30147.t000485,
30167.t000038, 30169.t000218, 30169.t000318, 30170.t000154, 30170.t000258, 30170.t000352, 30170.t000752, 30174.t000034, 30174.t000056, 30174.t000092, 30174.t000202, 30174.t000341, 30190.t000204, 30190.t000561, 30205.t000002, 30205.t000033
